Pathway: Glycerophospholipid metabolism - Fulvia fulva
KEGG pathway ffu00564
Organism: Fulvia fulva (Eukaryotes > Fungi > Ascomycetes > Dothideomycetes)
The steps and any description are KEGG's general ones. This genome's genes are matched to them by orthology.
Class: Metabolism > Lipid metabolism

Phosphatidylcholine (PC) biosynthesis, PE => PC (module M00091, complete in this genome):
1. Phosphatidylethanolamine => Phosphatidyl-N-methylethanolamine. S-Adenosyl-L-methionine + Phosphatidylethanolamine <=> S-Adenosyl-L-homocysteine + Phosphatidyl-N-methylethanolamine (R02056, EC 2.1.1.17). Catalysed by phosphatidylethanolamine/phosphatidyl-N-methylethanolamine N-methyltransferase: CLAFUR5_01240; phosphatidylethanolamine N-methyltransferase: CLAFUR5_11182.
2. Phosphatidyl-N-methylethanolamine => Phosphatidyl-N-dimethylethanolamine. S-Adenosyl-L-methionine + Phosphatidyl-N-methylethanolamine <=> S-Adenosyl-L-homocysteine + Phosphatidyl-N-dimethylethanolamine (R03424, EC 2.1.1.71). Catalysed by phosphatidylethanolamine/phosphatidyl-N-methylethanolamine N-methyltransferase: CLAFUR5_01240.
3. Phosphatidyl-N-dimethylethanolamine => Phosphatidylcholine. S-Adenosyl-L-methionine + Phosphatidyl-N-dimethylethanolamine <=> S-Adenosyl-L-homocysteine + Phosphatidylcholine (R01320, EC 2.1.1.71). Catalysed by phosphatidylethanolamine/phosphatidyl-N-methylethanolamine N-methyltransferase: CLAFUR5_01240.

Phosphatidylethanolamine (PE) biosynthesis, ethanolamine => PE (module M00092, complete in this genome):
1. Ethanolamine => Ethanolamine phosphate. ATP + Ethanolamine <=> ADP + Ethanolamine phosphate (R01468, EC 2.7.1.82). Catalysed by ethanolamine kinase: CLAFUR5_01385.
2. Ethanolamine phosphate => CDP-ethanolamine. CTP + Ethanolamine phosphate <=> Diphosphate + CDP-ethanolamine (R02038, EC 2.7.7.14). Catalysed by ethanolamine-phosphate cytidylyltransferase: CLAFUR5_13967.
3. CDP-ethanolamine => Phosphatidylethanolamine. CDP-ethanolamine + 1,2-Diacyl-sn-glycerol <=> CMP + Phosphatidylethanolamine (R02057, EC 2.7.8.1). Catalysed by ethanolaminephosphotransferase: CLAFUR5_07991, CLAFUR5_14227.

Phosphatidylethanolamine (PE) biosynthesis, PA => PS => PE (module M00093, complete in this genome):
1. Phosphatidate => CDP-diacylglycerol. CTP + Phosphatidate <=> Diphosphate + CDP-diacylglycerol (R01799, EC 2.7.7.41). Catalysed by phosphatidate cytidylyltransferase: CLAFUR5_02693.
2. CDP-diacylglycerol => Phosphatidylserine. CDP-diacylglycerol + L-Serine <=> CMP + Phosphatidylserine (R01800, EC 2.7.8.8). Catalysed by CDP-diacylglycerol---serine O-phosphatidyltransferase: CLAFUR5_12890.
3. Phosphatidylserine => Phosphatidylethanolamine. Phosphatidylserine <=> Phosphatidylethanolamine + CO2 (R02055, EC 4.1.1.65). Catalysed by phosphatidylserine decarboxylase: CLAFUR5_02404, CLAFUR5_02684, CLAFUR5_06017, CLAFUR5_00473.

Phosphatidylcholine (PC) biosynthesis, choline => PC (module M00090, partly present):
1. Choline => Choline phosphate. ATP + Choline <=> ADP + Choline phosphate (R01021, EC 2.7.1.32). Catalysed by choline kinase: CLAFUR5_02869, CLAFUR5_10952.
2. Choline phosphate => CDP-choline. CTP + Choline phosphate <=> Diphosphate + CDP-choline (R01890, EC 2.7.7.15). Catalysed by choline-phosphate cytidylyltransferase: CLAFUR5_13617.
3. CDP-choline => Phosphatidylcholine. Reaction R01321. No gene is listed for this step.

Further reactions:
Phosphatidylcholine => Phosphatidate. Phosphatidylcholine + H2O <=> Phosphatidate + Choline (R01310, EC 3.1.4.4). Catalysed by phospholipase D1/2: CLAFUR5_02995, CLAFUR5_03634, CLAFUR5_04374.
Phosphatidate => 1,2-Diacyl-sn-glycerol. Phosphatidate + H2O <=> 1,2-Diacyl-sn-glycerol + Orthophosphate (R02239, EC 3.1.3.4). Catalysed by phosphatidate phosphatase LPIN: CLAFUR5_11807; diacylglycerol diphosphate phosphatase / phosphatidate phosphatase: CLAFUR5_01665.
1,2-Diacyl-sn-glycerol => Diacylglycerylhomoserine. 1,2-Diacyl-sn-glycerol + S-Adenosyl-L-methionine <=> Diacylglycerylhomoserine + 5'-Methylthioadenosine (R09072). Catalysed by betaine lipid synthase: CLAFUR5_10375.
Diacylglycerylhomoserine => Diacylglyceryl-N,N,N-trimethylhomoserine. Diacylglycerylhomoserine + 3 S-Adenosyl-L-methionine <=> Diacylglyceryl-N,N,N-trimethylhomoserine + 3 S-Adenosyl-L-homocysteine (R09073). Catalysed by betaine lipid synthase: CLAFUR5_10375.
1,2-Diacyl-sn-glycerol => Phosphatidate. CTP + 1,2-Diacyl-sn-glycerol <=> CDP + Phosphatidate (R09944, EC 2.7.1.174). Catalysed by diacylglycerol kinase (CTP): CLAFUR5_04245.
Phosphatidylcholine => 1-Acyl-sn-glycero-3-phosphocholine. Phosphatidylcholine + H2O <=> 1-Acyl-sn-glycero-3-phosphocholine + Fatty acid (R01315, EC 3.1.1.4). Catalysed by secretory phospholipase A2: CLAFUR5_02262; TAG lipase / steryl ester hydrolase / phospholipase A2 / LPA acyltransferase: CLAFUR5_01583; cytosolic phospholipase A2: CLAFUR5_02545, CLAFUR5_00735.
1-Acyl-sn-glycero-3-phosphocholine => Phosphatidylcholine. Acyl-CoA + 1-Acyl-sn-glycero-3-phosphocholine <=> CoA + Phosphatidylcholine (R01318, EC 2.3.1.23). Catalysed by lysophospholipid acyltransferase: CLAFUR5_07121.
1-Acyl-sn-glycero-3-phosphocholine => sn-Glycero-3-phosphocholine. 1-Acyl-sn-glycero-3-phosphocholine + H2O <=> sn-Glycero-3-phosphocholine + Fatty acid (R02746, EC 3.1.1.5). Catalysed by lysophospholipid hydrolase: CLAFUR5_10461.
sn-Glycero-3-phosphocholine => sn-Glycerol 3-phosphate + Choline. sn-Glycero-3-phosphocholine + H2O <=> Choline + sn-Glycerol 3-phosphate (R01030, EC 3.1.4.46). Catalysed by glycerophosphoryl diester phosphodiesterase: CLAFUR5_03597, CLAFUR5_13318; glycerophosphodiester phosphodiesterase: CLAFUR5_11059.
sn-Glycerol 3-phosphate <=> Glycerone phosphate. sn-Glycerol 3-phosphate + NAD+ <=> Glycerone phosphate + NADH + H+ (R00842, EC 1.1.1.8). Catalysed by glycerol-3-phosphate dehydrogenase (NAD+): CLAFUR5_04795.
Acylglycerone phosphate => 1-Acyl-sn-glycerol 3-phosphate. 1-Acyl-sn-glycerol 3-phosphate + NADP+ <=> Acylglycerone phosphate + NADPH + H+ (R02756, EC 1.1.1.101). Catalysed by 1-acylglycerone phosphate reductase: CLAFUR5_01361.
1-Acyl-sn-glycerol 3-phosphate => Phosphatidate. Phosphatidate + CoA <=> 1-Acyl-sn-glycerol 3-phosphate + Acyl-CoA (R02241, EC 2.3.1.51). Catalysed by lysophosphatidate acyltransferase: CLAFUR5_06190; lysophospholipid acyltransferase: CLAFUR5_07121; TAG lipase / steryl ester hydrolase / phospholipase A2 / LPA acyltransferase: CLAFUR5_01583; 1-acylglycerol-3-phosphate O-acyltransferase: CLAFUR5_06579.
sn-Glycerol 3-phosphate <=> Glycerone phosphate. sn-Glycerol 3-phosphate + FAD <=> Glycerone phosphate + FADH2 (R00848, EC 1.1.5.3). Catalysed by glycerol-3-phosphate dehydrogenase: CLAFUR5_13387.
sn-Glycerol 3-phosphate => 1-Acyl-sn-glycerol 3-phosphate. sn-Glycerol 3-phosphate + Acyl-CoA <=> 1-Acyl-sn-glycerol 3-phosphate + CoA (R00851, EC 2.3.1.15). Catalysed by glycerol-3-phosphate O-acyltransferase / dihydroxyacetone phosphate acyltransferase: CLAFUR5_06369.
2-Acyl-sn-glycero-3-phosphocholine => sn-Glycero-3-phosphocholine. 2-Acyl-sn-glycero-3-phosphocholine + H2O <=> sn-Glycero-3-phosphocholine + Fatty acid (R02747, EC 3.1.1.5). Catalysed by lysophospholipase II: CLAFUR5_10183, CLAFUR5_13125; lysophospholipid hydrolase: CLAFUR5_10461.
Phosphatidylethanolamine => Phosphatidate. Phosphatidylethanolamine + H2O <=> Ethanolamine + Phosphatidate (R02051, EC 3.1.4.4). Catalysed by phospholipase D1/2: CLAFUR5_02995, CLAFUR5_03634, CLAFUR5_04374.
Phosphatidylethanolamine => 1-Acyl-sn-glycero-3-phosphoethanolamine. Phosphatidylethanolamine + H2O <=> 1-Acyl-sn-glycero-3-phosphoethanolamine + Fatty acid (R02053, EC 3.1.1.4). Catalysed by secretory phospholipase A2: CLAFUR5_02262; TAG lipase / steryl ester hydrolase / phospholipase A2 / LPA acyltransferase: CLAFUR5_01583; cytosolic phospholipase A2: CLAFUR5_02545, CLAFUR5_00735.
1-Acyl-sn-glycero-3-phosphoethanolamine => sn-Glycero-3-phosphoethanolamine. 1-Acyl-sn-glycero-3-phosphoethanolamine + H2O <=> Fatty acid + sn-Glycero-3-phosphoethanolamine (R03416, EC 3.1.1.5). Catalysed by lysophospholipid hydrolase: CLAFUR5_10461.
sn-Glycero-3-phosphoethanolamine => Ethanolamine + sn-Glycerol 3-phosphate. sn-Glycero-3-phosphoethanolamine + H2O <=> Ethanolamine + sn-Glycerol 3-phosphate (R01470, EC 3.1.4.46). Catalysed by glycerophosphoryl diester phosphodiesterase: CLAFUR5_03597, CLAFUR5_13318; glycerophosphodiester phosphodiesterase: CLAFUR5_11059.
1-Acyl-sn-glycero-3-phosphoethanolamine => Phosphatidylethanolamine. Phosphatidylethanolamine + CoA <=> 1-Acyl-sn-glycero-3-phosphoethanolamine + Acyl-CoA (R04480, EC 2.3.1.23). Catalysed by lysophospholipid acyltransferase: CLAFUR5_07121.
2-Acyl-sn-glycero-3-phosphoethanolamine => sn-Glycero-3-phosphoethanolamine. 2-Acyl-sn-glycero-3-phosphoethanolamine + H2O <=> Fatty acid + sn-Glycero-3-phosphoethanolamine (R03417, EC 3.1.1.5). Catalysed by lysophospholipase II: CLAFUR5_10183, CLAFUR5_13125; lysophospholipid hydrolase: CLAFUR5_10461.
CDP-diacylglycerol => Phosphatidylglycerophosphate. CDP-diacylglycerol + sn-Glycerol 3-phosphate <=> CMP + Phosphatidylglycerophosphate (R01801, EC 2.7.8.5). Catalysed by CDP-diacylglycerol---glycerol-3-phosphate 3-phosphatidyltransferase: CLAFUR5_07638.
Phosphatidylglycerophosphate => Phosphatidylglycerol. Phosphatidylglycerophosphate + H2O <=> Phosphatidylglycerol + Orthophosphate (R02029, EC 3.1.3.27). Catalysed by phosphatidylglycerophosphatase: CLAFUR5_03727.
Phosphatidylglycerol => 1,2-Diacyl-sn-glycerol + 1,2-Diacyl-sn-glycerol. Phosphatidylglycerol + H2O <=> 1,2-Diacyl-sn-glycerol + sn-Glycerol 3-phosphate (R02027, EC 3.1.4.-). Catalysed by phosphatidylglycerol phospholipase C: CLAFUR5_00816.
CDP-diacylglycerol + Phosphatidylglycerol => Cardiolipin. Phosphatidylglycerol + CDP-diacylglycerol <=> Cardiolipin + CMP (R02030, EC 2.7.8.41). Catalysed by cardiolipin synthase (CMP-forming): CLAFUR5_07173.
Cardiolipin => Monolysocardiolipin. Cardiolipin + H2O <=> Monolysocardiolipin + Fatty acid (R09038, EC 3.1.1.-). Catalysed by cardiolipin-specific phospholipase: CLAFUR5_03442.
CDP-diacylglycerol => 1-Phosphatidyl-D-myo-inositol. CDP-diacylglycerol + myo-Inositol <=> CMP + 1-Phosphatidyl-D-myo-inositol (R01802, EC 2.7.8.11). Catalysed by CDP-diacylglycerol--inositol 3-phosphatidyltransferase: CLAFUR5_03810, CLAFUR5_07794.
1-Acylglycerophosphoinositol => 1-Phosphatidyl-D-myo-inositol. Acyl-CoA + 1-Acylglycerophosphoinositol <=> CoA + 1-Phosphatidyl-D-myo-inositol (R09034, EC 2.3.1.-). Catalysed by lysophospholipid acyltransferase: CLAFUR5_07121.
1-Acyl-sn-glycero-3-phosphoserine => Phosphatidylserine. Acyl-CoA + 1-Acyl-sn-glycero-3-phosphoserine <=> CoA + Phosphatidylserine (R09035, EC 2.3.1.-). Catalysed by lysophospholipid acyltransferase: CLAFUR5_07121.
1-Acyl-sn-glycero-3-phosphoglycerol => Phosphatidylglycerol. Acyl-CoA + 1-Acyl-sn-glycero-3-phosphoglycerol <=> CoA + Phosphatidylglycerol (R09036, EC 2.3.1.-). Catalysed by lysophospholipid acyltransferase: CLAFUR5_07121.

Other genes on the map:
CLAFUR5_06039: Lysophospholipase 2 [K13333; EC 3.1.1.5]

Compounds on the reference map, across all species:
Acyl-CoA; L-Serine; Acetaldehyde; sn-Glycerol 3-phosphate; Glycerone phosphate; Choline; Phosphatidylcholine; Ethanolamine; CDP-diacylglycerol; CDP-choline; Phosphatidylglycerol; Ethanolamine phosphate; Phosphatidylethanolamine; Phosphatidate; CDP-glycerol; CDP-ethanolamine; Choline phosphate; sn-Glycerol 1-phosphate; 1,2-Diacyl-sn-glycerol; sn-Glycero-3-phosphocholine; 1-Acyl-sn-glycerol 3-phosphate; 1-Phosphatidyl-D-myo-inositol; N-Methylethanolamine phosphate; sn-Glycero-3-phosphoethanolamine; Phosphatidyl-N-methylethanolamine; Acetylcholine; Phosphatidylserine; Acylglycerone phosphate; 1-Acylglycerophosphoinositol; L-Serine-phosphoethanolamine; Phosphatidylglycerophosphate; 2-Acyl-sn-glycerol 3-phosphate; 1-Acyl-sn-glycero-3-phosphocholine; 2-Acyl-sn-glycero-3-phosphocholine; Phosphatidyl-N-dimethylethanolamine; 1-Acyl-sn-glycero-3-phosphoethanolamine; 3-(O-Geranylgeranyl)-sn-glycerol 1-phosphate; 2,3-Bis-(O-geranylgeranyl)-sn-glycerol 1-phosphate; 2-Acyl-sn-glycero-3-phosphoethanolamine; 2-Acyl-sn-glycero-3-phosphoserine; Aminoacyl-phosphatidylglycerol; Cardiolipin; Triethanolamine; Diethanolamine; Phosphodimethylethanolamine; CDP-2,3-bis-(O-geranylgeranyl)-sn-glycerol; 1-Acyl-sn-glycero-3-phosphoserine; 1-Acyl-sn-glycero-3-phosphoglycerol; Monolysocardiolipin; Diacylglycerylhomoserine; Diacylglyceryl-N,N,N-trimethylhomoserine; 2,3-Bis-(O-geranylgeranyl)-sn-glycero-1-phospho-L-serine; 2,3-Bis-(O-phytanyl)-sn-glycerol 1-phosphate; Heptaprenylglyceryl phosphate; Heptaprenylglycerol; Diacetylheptaprenylglycerol

Modules complete in this genome:
Phosphatidylcholine (PC) biosynthesis, PE => PC (M00091)
Phosphatidylethanolamine (PE) biosynthesis, ethanolamine => PE (M00092)
Phosphatidylethanolamine (PE) biosynthesis, PA => PS => PE (M00093)

Related pathways:
Glycolysis / Gluconeogenesis; Glycine, serine and threonine metabolism; Glycerolipid metabolism; Inositol phosphate metabolism; Glycosylphosphatidylinositol (GPI)-anchor biosynthesis; Ether lipid metabolism; Pyruvate metabolism
